phaeogem Chordaria linearis: caffeine degradation III (bacteria, via demethylation)
Organism: Chordaria linearis
3 reactions and 4 genes.

reaction | equation | compartment | EC | gene rule | PMID
RXN-11518: rxn07755 | 7-methylxanthine + NAD(P)H + dioxygen + H+ → xanthine + NAD(P)+ + formaldehyde + H2O | cytosol | - | C_linearis_contig42_10537_1 | -
RXN0-901: xanthine:NAD+ oxidoreductase | xanthine + NAD+ + H2O ⇌ urate + NADH + H+ | cytosol | - | (C_linearis_contig94_16951_1 and C_linearis_contig94_16956_1) or (C_linearis_contig94_16951_1) or (C_linearis_contig94_16956_1) or (C_linearis_contig58_12811_1) | -
XANTHINE-OXIDASE-RXN: Xanthine:oxygen oxidoreductase | xanthine + dioxygen + H2O → urate + hydrogen peroxide | cytosol | - | (C_linearis_contig94_16951_1) or (C_linearis_contig94_16956_1) or (C_linearis_contig94_16951_1 and C_linearis_contig94_16956_1) or (C_linearis_contig58_12811_1) | -

Genes: C_linearis_contig42_10537_1, C_linearis_contig94_16951_1, C_linearis_contig94_16956_1, C_linearis_contig58_12811_1